MapMan bin: Multi-process regulation > G-protein-dependent signalling > heterotrimeric G-protein complex > component beta
Species: Tripterygium wilfordii
Database: MapMan bin assignment (PLAZA 5.0)
Identifier: 27.9.2.3
Parent bin: Multi-process regulation > G-protein-dependent signalling > heterotrimeric G-protein complex

Genes assigned to this bin (2):
- TWI31G0251
- TWI75G0614
